Organism: Salinisphaera hydrothermalis C41B8. Proteins placed by automatic annotation (unreviewed entries).

Member: glycerol-3-phosphate dehydrogenase [NAD(P)(+)] (EC 1.1.1.94); glycerol-3-phosphate dehydrogenase (NAD(+)) (EC 1.1.1.8). Genes: gpsA (C41B8_14450, A0A084IIK1)
  sn-glycerol 3-phosphate + NAD(+) = dihydroxyacetone phosphate + NADH + H(+) [RHEA:11092]
  sn-glycerol 3-phosphate + NADP(+) = dihydroxyacetone phosphate + NADPH + H(+) [RHEA:11096]

Pathway: glycerophospholipid metabolism (membrane lipid metabolism) in Salinisphaera hydrothermalis C41B8.
